One subsystem of AGORA2 Proteus vulgaris MGYG HGUT 02516, a genome-scale metabolic model of Proteus vulgaris MGYG HGUT 02516, version 2.01: 5 reactions and 9 genes.
Reactions are grouped by the subsystem they have in other AGORA2 strains.

1. Acetoacetyl Coenzyme A:Acetate Coa-Transferase, EC 6.2.1.16
   Acetoacetate + ATP + CoA => Acetoacetyl-CoA + AMP + Diphosphate  (cytoplasm)
   Genes: unknown gene and (Proteus_vulgaris_MGYG_HGUT_02516__.RAST.CDS.2575 or Proteus_vulgaris_MGYG_HGUT_02516__.RAST.CDS.1688 or Proteus_vulgaris_MGYG_HGUT_02516__.RAST.CDS.665)

2. 2-Oxobutanoate formate lyase, EC 2.3.1.54
   2-Oxobutanoate + CoA => Formate + Propanoyl-CoA  (cytoplasm)
   Genes: Proteus_vulgaris_MGYG_HGUT_02516__.RAST.CDS.1346 or Proteus_vulgaris_MGYG_HGUT_02516__.RAST.CDS.2653 or Proteus_vulgaris_MGYG_HGUT_02516__.RAST.CDS.1553

3. Phosphate acetyltransferase, EC 2.3.1.8
   phosphate + Propanoyl-CoA => CoA + Propanoyl phosphate  (cytoplasm)
   Genes: Proteus_vulgaris_MGYG_HGUT_02516__.RAST.CDS.148

4. Propionate kinase, EC 2.7.2.1
   ADP + Propanoyl phosphate <=> ATP + Propionate  (cytoplasm)
   Genes: Proteus_vulgaris_MGYG_HGUT_02516__.RAST.CDS.149

5. Acetate Coenzyme A Ligase (ADP-Forming), EC 6.2.1.13
   ATP + CoA + Propionate => ADP + phosphate + Propanoyl-CoA  (cytoplasm)
   Genes: Proteus_vulgaris_MGYG_HGUT_02516__.RAST.CDS.2947 and unknown gene

Subsystem: Propanoate metabolism